Organism: Amphritea japonica ATCC BAA-1530. Proteins placed by automatic annotation (unreviewed entries).

Sub-pathway: UDP from UMP (UMPK route)
Step 1 of 1: UMP kinase (EC 2.7.4.22). Genes: pyrH (AMJAP_0475, A0A7R6P395)
  UMP + ATP = UDP + ADP [RHEA:24400]

Sub-pathway: CTP from UDP
Step 2 of 2: CTP synthase (glutamine hydrolyzing) (EC 6.3.4.2). Genes: pyrG (AMJAP_0490, A0A7R6P3A5)
  UTP + L-glutamine + ATP + H2O = CTP + L-glutamate + ADP + phosphate + 2 H(+) [RHEA:26426]
  UTP + NH4(+) + ATP = CTP + ADP + phosphate + 2 H(+) [RHEA:16597]
  L-glutamine + H2O = L-glutamate + NH4(+) [RHEA:15889]

Pathway: CTP biosynthesis via de novo pathway (pyrimidine metabolism) in Amphritea japonica ATCC BAA-1530.
